EMBL GEMs Streptomyces sparsogenes ATCC 25498: Inorganic Ion Transport and Metabolism
Organism: Streptomyces sparsogenes ATCC 25498
30 reactions and 20 genes.
The model file names no subsystems; reactions are grouped by the subsystem or pathway that their identifiers have in BiGG, VMH, KEGG or MetaCyc, so a group may be only a fragment of its pathway.

reaction | equation | compartment | EC | gene rule | PMID
ASR: Arsenate reductase | Arsenate + 2 Reduced glutathione → Arsenite + Oxidized glutathione + H2O | cytosol | 1.20.4.1 | WP_065961032.1 | -
CLt3_2pp: Chloride transport out via proton antiport (2:1) (periplasm) | H+ [cytosol] + 2 Chloride [periplasm] → 2 Chloride [cytosol] + H+ [periplasm] | several | - | - | -
COBALT2abcpp: Cobalt (Co+2) ABC transporter (periplasm) | ATP [cytosol] + Co2+ [cytosol] + H2O [cytosol] → ADP [cytosol] + H+ [cytosol] + Phosphate [cytosol] + Co2+ [periplasm] | several | - | WP_065966410.1 | -
COBALT2t3pp: Cobalt (Co+2) transport out via proton antiport (periplasm) | Co2+ [cytosol] + H+ [periplasm] → H+ [cytosol] + Co2+ [periplasm] | several | - | WP_065965904.1 | -
CU1Opp: Cuprous Oxidase (Cu+1) | 4 Cu+ + 4 H+ + O2 → 4 Cu2+ + 2 H2O | periplasm | 1.16.3 | WP_065958718.1 | -
ENTERGLCT1: Glycosyl transferase | Enterochelin + UDPglucose → H+ + UDP + Enterobactin monoglycosylated | cytosol | - | WP_065959701.1 or WP_065959715.1 | -
ENTERGLCT2: Glycosyl transferase | UDPglucose + Enterobactin monoglycosylated → H+ + UDP + Salmochelin-S4 | cytosol | - | WP_065959701.1 or WP_065959715.1 | -
FDMO: FMNH2-dependent monooxygenase | Reduced FMN + Isethionic acid + O2 → FMN + Glycolaldehyde + H+ + H2O + Sulfite | cytosol | 1.14.14.5 | WP_065958117.1 or WP_065963369.1 or WP_065964954.1 | -
FDMO2: FMNH2-dependent monooxygenase (methanesulfonate) | Reduced FMN + Methanesulfonate + O2 → Formaldehyde + FMN + H+ + H2O + Sulfite | cytosol | 1.14.14.5 | WP_065958117.1 or WP_065963369.1 or WP_065964954.1 | -
FDMO3: FMNH2-dependent monooxygenase (ethanesulfonate) | Ethanesulfonate + Reduced FMN + O2 → Acetaldehyde + FMN + H+ + H2O + Sulfite | cytosol | - | WP_065958117.1 or WP_065963369.1 or WP_065964954.1 | -
FDMO4: FMNH2-dependent monooxygenase (butanesulfonate) | Butanesulfonate + Reduced FMN + O2 → Butanal + FMN + H+ + H2O + Sulfite | cytosol | 1.14.14.5 | WP_065958117.1 or WP_065963369.1 | -
FDMO6: FMNH2-dependent monooxygenase (sulfoacetate) | Reduced FMN + O2 + Sulfoacetate → FMN + Glyoxylate + H+ + H2O + Sulfite | cytosol | - | WP_065958117.1 or WP_065963369.1 | -
FE2abcpp: Iron (II) transport via ABC system (periplasm) | ATP [cytosol] + H2O [cytosol] + Fe2+ [periplasm] → ADP [cytosol] + Fe2+ [cytosol] + H+ [cytosol] + Phosphate [cytosol] | several | - | WP_065965343.1 or WP_065967145.1 | -
FEENTERtex: Enterochelin transport (secretion periplasm) | Enterochelin [periplasm] + H+ [periplasm] → H+ [cytosol] + Enterochelin [extracellular space] | several | - | WP_065961244.1 | -
FEROpp: Ferroxidase | 4 Fe2+ + 4 H+ + O2 → 4 Fe3+ + 2 H2O | periplasm | 1.16.3.1 | WP_065958718.1 | -
MN2t3pp: Manganese (Mn+2) transport out via proton antiport (periplasm) | Mn2+ [cytosol] + H+ [periplasm] → H+ [cytosol] + Mn2+ [periplasm] | several | - | WP_065965904.1 | -
NAt3_2pp: Sodium proton antiporter (H:NA is 2) (periplasm) | Sodium [cytosol] + 2 H+ [periplasm] → 2 H+ [cytosol] + Sodium [periplasm] | several | - | WP_065961528.1 | -
NAt3pp: Sodium transport out via proton antiport (cytoplasm to periplasm) | Sodium [cytosol] + H+ [periplasm] → H+ [cytosol] + Sodium [periplasm] | several | - | WP_065963465.1 or WP_065966495.1 or WP_065967294.1 or WP_076971022.1 | -
NH4tpp: Ammonia reversible transport (periplasm) | Ammonium [periplasm] ⇌ Ammonium [cytosol] | several | - | none (spontaneous) | -
NI2t3pp: Nickle (Ni+2) transport out via proton antiport (periplasm) | Nickel [cytosol] + H+ [periplasm] → H+ [cytosol] + Nickel [periplasm] | several | - | WP_065965904.1 | -
NO3t7pp: Nitrate transport in via nitrite antiport (periplasm) | Nitrite [cytosol] + Nitrate [periplasm] → Nitrate [cytosol] + Nitrite [periplasm] | several | - | - | -
O2tpp: O2 transport via diffusion (periplasm) | O2 [periplasm] ⇌ O2 [cytosol] | several | - | none (spontaneous) | -
PIt2rpp: Phosphate reversible transport via symport (periplasm) | H+ [periplasm] + Phosphate [periplasm] ⇌ H+ [cytosol] + Phosphate [cytosol] | several | - | WP_065961252.1 | -
SALCHS4tex: Salmochelin S4 transport secretion periplasm | H+ [periplasm] + Salmochelin-S4 [periplasm] → H+ [cytosol] + Salmochelin-S4 [extracellular space] | several | - | - | -
SULabcpp: Sulfate transport via ABC system (periplasm) | ATP [cytosol] + H2O [cytosol] + Sulfate [periplasm] → ADP [cytosol] + H+ [cytosol] + Phosphate [cytosol] + Sulfate [cytosol] | several | 3.6.3.25 | - | -
ZN2t3pp: Zinc (Zn+2) transport out via proton antiport (periplasm) | Zinc [cytosol] + H+ [periplasm] → H+ [cytosol] + Zinc [periplasm] | several | - | WP_065965904.1 | -
CD2t3pp: Cadmium (Cd+2) transport out via proton antiport (periplasm) | Cadmium [cytosol] + H+ [periplasm] → H+ [cytosol] + Cadmium [periplasm] | several | - | WP_065965904.1 | -
CD2tpp: Cadmium (+2) transport in via permease (no H+) | Cadmium [periplasm] → Cadmium [cytosol] | several | - | - | -
Kt2pp: Potassium transport in via proton symport (periplasm) | H+ [periplasm] + Potassium [periplasm] → H+ [cytosol] + Potassium [cytosol] | several | - | WP_065965406.1 or WP_065965413.1 | -
Kt3pp: Potassium transport out via proton antiport (periplasm) | Potassium [cytosol] + H+ [periplasm] → H+ [cytosol] + Potassium [periplasm] | several | - | WP_065967294.1 or WP_076971022.1 | -

Genes: WP_065961032.1, WP_065965904.1, WP_065966410.1, WP_065958718.1, WP_065959701.1, WP_065959715.1, WP_065958117.1, WP_065963369.1, WP_065964954.1, WP_065965343.1, WP_065967145.1, WP_065961244.1, WP_065965406.1, WP_065965413.1, WP_065967294.1, WP_076971022.1, WP_065961528.1, WP_065963465.1, WP_065966495.1, WP_065961252.1